Arginine biosynthesis - Exiguobacterium mexicanum
KEGG pathway emex00220
Organism: Exiguobacterium mexicanum (Prokaryotes > Bacteria > Bacilli > Exiguobacterium)
Genes are placed on KEGG's reference pathway by orthology. The organism may not use every step.
Only part of this genome's gene assignments is listed here.
Class: Metabolism > Amino acid metabolism

Urea cycle (module M00029, partly present):
1) Ammonia => Carbamoyl phosphate. Reaction R00149.
2) Carbamoyl phosphate + L-Ornithine => L-Citrulline. Carbamoyl phosphate + L-Ornithine <=> Orthophosphate + L-Citrulline (R01398, EC 2.1.3.3). Catalysed by ornithine carbamoyltransferase: argF (ACNOIU_01545), argF (ACNOIU_13735).
3) L-Citrulline + L-Aspartate => N-(L-Arginino)succinate. Reaction R01954.
4) N-(L-Arginino)succinate => L-Arginine + Fumarate. N-(L-Arginino)succinate <=> Fumarate + L-Arginine (R01086, EC 4.3.2.1). Catalysed by argininosuccinate lyase: argH (ACNOIU_06880).
5) L-Arginine => L-Ornithine + Urea. L-Arginine + H2O <=> L-Ornithine + Urea (R00551, EC 3.5.3.1). Catalysed by arginase: rocF (ACNOIU_00890).

Further reactions:
- N-Acetyl-L-glutamate => N-Acetyl-L-glutamate 5-phosphate. ATP + N-Acetyl-L-glutamate <=> ADP + N-Acetyl-L-glutamate 5-phosphate (R02649, EC 2.7.2.8). Catalysed by acetylglutamate kinase: argB (ACNOIU_13755).
- N-Acetyl-L-glutamate 5-phosphate => N-Acetyl-L-glutamate 5-semialdehyde. N-Acetyl-L-glutamate 5-semialdehyde + Orthophosphate + NADP+ <=> N-Acetyl-L-glutamate 5-phosphate + NADPH + H+ (R03443, EC 1.2.1.38). Catalysed by N-acetyl-gamma-glutamyl-phosphate reductase: argC (ACNOIU_13765).
- L-Glutamine => Carbamoyl phosphate. 2 ATP + L-Glutamine + HCO3- + H2O <=> 2 ADP + Orthophosphate + L-Glutamate + Carbamoyl phosphate (R00575, EC 6.3.5.5). Catalysed by carbamoyl-phosphate synthase large subunit: carB (ACNOIU_09725), carB (ACNOIU_13740).
- L-Arginine <=> L-Citrulline. L-Arginine + H2O <=> L-Citrulline + Ammonia (R00552, EC 3.5.3.6). Catalysed by arginine deiminase: arcA (ACNOIU_01540).
- L-Glutamine => Ammonia. L-Glutamine + H2O <=> L-Glutamate + Ammonia (R00256, EC 3.5.1.2, 6.3.5.5). Catalysed by glutaminase: glsA (ACNOIU_12785); carbamoyl-phosphate synthase large subunit: carB; phosphoribosylformylglycinamidine synthase subunit PurQ / glutaminase: purQ (ACNOIU_12895).

Modules complete in this genome:
- Ornithine biosynthesis, glutamate => ornithine (M00028)
